Coenzyme metabolism > iron-sulfur cluster assembly machinery > mitochondrial ISC system > export machinery
Tarenaya hassleriana, MapMan bin assignment (PLAZA 5.0)

Identifier: 7.11.2.3
Parent bin: Coenzyme metabolism > iron-sulfur cluster assembly machinery > mitochondrial ISC system
Child terms with annotated genes: Coenzyme metabolism > iron-sulfur cluster assembly machinery > mitochondrial ISC system > export machinery > transport protein (ATM) (1); Coenzyme metabolism > iron-sulfur cluster assembly machinery > mitochondrial ISC system > export machinery > sulfhydryl oxidase (ERV1) (1)

Coenzyme metabolism > iron-sulfur cluster assembly machinery > mitochondrial ISC system > export machinery > transport protein (ATM) (1):
- THA.LOC104819154

Coenzyme metabolism > iron-sulfur cluster assembly machinery > mitochondrial ISC system > export machinery > sulfhydryl oxidase (ERV1) (1):
- THA.LOC104825832
